Monobactam biosynthesis - Patiriisocius sp. Uisw_047
KEGG pathway patu00261
Organism: Patiriisocius sp. Uisw_047 (Prokaryotes > Bacteria > Bacteroidota > Patiriisocius)
Derived from the reference map by orthology, which does not show that the pathway is active here.
Only part of this genome's gene assignments is listed here.
Class: Metabolism > Biosynthesis of other secondary metabolites

Monobactams are beta-lactam antibiotics containing a monocyclic beta-lactam nucleus, which is structurally different from penicillin and cephalosporin core structures with another fused ring. This diagram shows biosynthesis of nocardicin A, a naturally occurring monobactam, via the pentapeptide formed by condensation of L-4-hydroxyphenylglycine (L-pHPG), L-arginine and L-serine. Other naturally occurring monobactams are also shown but the biosynthetic pathway is not yet fully characterized. Sulfazecin and other 3-aminomonobactamic acid derivatives are derived from serine or threonine, and tabtoxinine-beta-lactam is a phytotoxin. Aztreonam, a synthetic monobactam originally isolated as SQ 26,180 from Chromobacterium violaceum, is the first clinically used monobactam.

Reactions
  (2S,4S)-4-Hydroxy-2,3,4,5-tetrahydrodipicolinate => 2,3,4,5-Tetrahydrodipicolinate. 2,3,4,5-Tetrahydrodipicolinate + NAD+ + H2O <=> (2S,4S)-4-Hydroxy-2,3,4,5-tetrahydrodipicolinate + NADH + H+ (R04198, EC 1.17.1.8). Catalysed by 4-hydroxy-tetrahydrodipicolinate reductase: dapB (ABXT71_11270).
  (2S,4S)-4-Hydroxy-2,3,4,5-tetrahydrodipicolinate => 2,3,4,5-Tetrahydrodipicolinate. 2,3,4,5-Tetrahydrodipicolinate + NADP+ + H2O <=> (2S,4S)-4-Hydroxy-2,3,4,5-tetrahydrodipicolinate + NADPH + H+ (R04199, EC 1.17.1.8). Catalysed by 4-hydroxy-tetrahydrodipicolinate reductase: dapB.
